Organism: Actinomyces bowdenii. Proteins placed by automatic annotation (unreviewed entries).

Sub-pathway: S-adenosyl-L-methionine from L-methionine
Step 1 of 1: methionine adenosyltransferase (EC 2.5.1.6). Genes: metK (EII10_10235, A0A3P1UW85)
  L-methionine + ATP + H2O = S-adenosyl-L-methionine + phosphate + diphosphate [RHEA:21080]

Pathway: S-adenosyl-L-methionine biosynthesis (amino-acid biosynthesis) in Actinomyces bowdenii.
